Organism: Eragrostis curvula
Source: MapMan bin assignment (PLAZA 5.0)

Genes assigned to this bin (2):
- EJB05_31240
- EJB05_49133

MapMan bin: Enzyme classification > EC_1 oxidoreductases > EC_1.6 oxidoreductase acting on NADH or NADPH
Identifier: 50.1.6
Parent bin: Enzyme classification > EC_1 oxidoreductases
